A KEGG organism pathway
Organism: Palleronia sp. LCG004 (Prokaryotes > Bacteria > Alphaproteobacteria > Palleronia)
Genes are placed on KEGG's reference pathway by orthology. The organism may not use every step.

Interactions and regulation (reference wiring, genes placed by orthology):
* RVY76_18270 [prtC] inhibits LL-37.
* RVY76_01170 [acrA] group (RVY76_01170 [acrA], RVY76_05810 [acrA], RVY76_10495 [acrA], RVY76_17125 [acrA]) binds RVY76_01175 [acrB]/RVY76_05815 [acrB]/RVY76_17130 [acrB].
* The complex of RVY76_01170 [acrA] group + RVY76_01175 [acrB]/RVY76_05815 [acrB]/RVY76_17130 [acrB] binds RVY76_08795 [tolC].
* lpxA activates KDO2-lipid A.

Genes:
* lpxA (RVY76_04305): acyl-ACP--UDP-N-acetylglucosamine O-acyltransferase [K00677; EC 2.3.1.129]
* RVY76_18270: M10 family metallopeptidase [K01406; EC 3.4.24.40]
* RVY76_08860: AMIN domain-containing protein [K01448; EC 3.5.1.28]
* RVY76_01170: efflux RND transporter periplasmic adaptor subunit [K03585]
* RVY76_05810: efflux RND transporter periplasmic adaptor subunit [K03585]
* RVY76_10495: HlyD family efflux transporter periplasmic adaptor subunit [K03585]
* RVY76_17125: efflux RND transporter periplasmic adaptor subunit [K03585]
* RVY76_11460: Do family serine endopeptidase [K04771; EC 3.4.21.107]
* RVY76_08795: TolC family outer membrane protein [K12340]
* mprF (RVY76_02485): bifunctional lysylphosphatidylglycerol flippase/synthetase MprF [K14205; EC 2.3.2.3]
* mprF (RVY76_15410): bifunctional lysylphosphatidylglycerol flippase/synthetase MprF [K14205; EC 2.3.2.3]
* RVY76_01175: efflux RND transporter permease subunit [K18138]
* RVY76_05815: efflux RND transporter permease subunit [K18138]
* RVY76_17130: efflux RND transporter permease subunit [K18138]

The pathway described above: Cationic antimicrobial peptide (CAMP) resistance - Palleronia sp. LCG004
KEGG pathway plcg01503
Class: Human Diseases > Drug resistance: antimicrobial
